Tryptophan metabolism in Nasonia vitripennis
Subsystem of Path2Models BMID000000141011, a genome-scale metabolic model of Nasonia vitripennis. It holds 19 reactions and 18 genes.
The model assigns no subsystems; reactions are grouped by the KEGG pathway of their KEGG reaction, so a group may be only a fragment of its pathway. Arrows are two-way because the pipeline did not curate directions.

- H2O + crotonoyl-CoA(4-) <-> (S)-3-hydroxybutanoyl-CoA(4-) in the intracellular. (S)-3-Hydroxybutanoyl-CoA hydro-lyase (EC 4.2.1.-, 4.2.1.116, 4.2.1.17, 4.2.1.55), encoded by Echs1 or Mtpalpha. KEGG R03026.
- CoA + acetoacetyl-CoA(4-) <-> 2 acetyl-CoA(4-) in the intracellular. Acetyl-CoA:acetyl-CoA C-acetyltransferase (EC 2.3.1.16, 2.3.1.9), encoded by Acat1 or Acat2. KEGG R00238.
- 2 H(+) + 2 hydrogen peroxide + 2 superoxide + Cinnavalininate <-> 2 3-hydroxyanthranilate + 4 dioxygen in the intracellular. R02670 (EC 1.11.1.21, 1.11.1.6), encoded by Cat. KEGG R02670.
- H2O + NADP(+) + 3-hydroxy-L-kynurenine zwitterion <-> H(+) + L-kynurenine zwitterion + dioxygen + NADPH in the intracellular. L-Kynurenine,NADPH:oxygen oxidoreductase (3-hydroxylating) (EC 1.14.13.9), encoded by cn. KEGG R01960.
- H(+) + L-kynurenine zwitterion + formate <-> N-formyl-L-kynurenine zwitterion + H2O in the intracellular. N-Formyl-L-kynurenine amidohydrolase (EC 3.5.1.9), encoded by KFase. KEGG R01959.
- dioxygen + L-tryptophan zwitterion <-> N-formyl-L-kynurenine zwitterion in the intracellular. L-tryptophan:oxygen 2,3-oxidoreductase (decyclizing) (EC 1.13.11.11, 1.13.11.52), encoded by vermilion. KEGG R00678.
- 2-oxoglutarate + L-kynurenine zwitterion <-> 4-(2-aminophenyl)-2,4-dioxobutanoate + L-glutamate in the intracellular. L-Kynurenine:2-oxoglutarate aminotransferase (EC 2.6.1.7), encoded by Kyat or LOC100120227. KEGG R01956.
- 2-oxoglutarate + 3-hydroxy-L-kynurenine zwitterion <-> 4-(2-amino-3-hydroxyphenyl)-2,4-dioxobutanoate + L-glutamate in the intracellular. 3-Hydroxy-L-kynurenine:2-oxoglutarate aminotransferase (EC 2.6.1.7), encoded by Kyat or LOC100120227. KEGG R04171.
- 5,6,7,8-tetrahydrobiopterin + dioxygen + L-tryptophan zwitterion <-> H2O + D-erythro-7,8-dihydrobiopterin + 5-hydroxy-L-tryptophan zwitterion in the intracellular. L-Tryptophan,tetrahydrobiopterin:oxygen oxidoreductase (5-hydroxylating) (EC 1.14.16.4), encoded by Trhn. KEGG R01814.
- H(+) + 5-hydroxy-L-tryptophan zwitterion <-> CO(2) + serotonin in the intracellular. 5-Hydroxy-L-tryptophan decarboxy-lyase (EC 4.1.1.28), encoded by LOC100118460 or Ddc. KEGG R02701.
- CO(2) + crotonoyl-CoA(4-) + a reduced electron-transfer flavoprotein <-> Electron-transferring flavoprotein + glutaryl-CoA(5-) in the intracellular. Glutaryl-CoA:(acceptor) 2,3-oxidoreductase (decarboxylating) (EC 1.3.8.6, 1.3.99.7), encoded by LOC100117653. KEGG R02488.
- CoA + 2-oxoadipate(2-) + NAD(+) <-> NADH(2-) + CO(2) + glutaryl-CoA(5-) in the intracellular. 2-oxoadipate dehydrogenase complex (EC 1.2.1.52, 1.2.4.2, 1.8.1.4, 2.3.1.61), encoded by Nc73EF. KEGG R01933.
- H(+) + 5-hydroxy-L-kynurenine <-> CO(2) + 5-hydroxykynurenamine in the intracellular. 5-Hydroxykynurenamine decarboxy-lyase (EC 4.1.1.28), encoded by LOC100118460 or Ddc. KEGG R04909.
- H(+) + L-tryptophan zwitterion <-> CO(2) + tryptaminium in the intracellular. L-Tryptophan decarboxy-lyase (EC 4.1.1.28), encoded by LOC100118460 or Ddc. KEGG R00685.
- H2O + indole-3-acetaldehyde + NAD(+) <-> 2 H(+) + NADH(2-) + indole-3-acetate in the intracellular. Indole-3-acetaldehyde:NAD+ oxidoreductase (EC 1.2.1.3), encoded by LOC100119754 or Aldh or Aldh7A1. KEGG R02678.
- 2 H(+) + NADH(2-) + (5-hydroxyindol-3-yl)acetate <-> (5-hydroxyindol-3-yl)acetaldehyde + H2O + NAD(+) in the intracellular. 5-Hydroxyindoleacetaldehyde:NAD+ oxidoreductase (EC 1.2.1.3), encoded by LOC100119754 or Aldh or Aldh7A1. KEGG R04903.
- H(+) + (5-hydroxyindol-3-yl)acetate + hydrogen peroxide <-> (5-hydroxyindol-3-yl)acetaldehyde + H2O + dioxygen in the intracellular. 5-hydroxyindoleacetaldehyde:oxygen oxidoreductase (EC 1.2.3.1), encoded by LOC100119754 or Aldh or Aldh7A1. KEGG R04904.
- H2O + N-formylanthranilate <-> H(+) + anthranilate + formate in the intracellular. N-Formylanthranilate amidohydrolase (EC 3.5.1.9), encoded by KFase. KEGG R00988.
- H2O + 5-hydroxy-N-formylkynurenine <-> H(+) + 5-hydroxy-L-kynurenine + formate in the intracellular. Aryl-formylamine amidohydrolase (EC 3.5.1.9), encoded by KFase. KEGG R04911.

Genes: Echs1, Mtpalpha, Acat1, Acat2, LOC100117653, Cat, LOC100118460, Ddc, KFase, Nc73EF, cn, vermilion, Trhn, Kyat, LOC100120227, LOC100119754, Aldh, Aldh7A1